Organism: Salimicrobium halophilum. Proteins placed by automatic annotation (unreviewed entries).

Member: glucose-1-phosphate adenylyltransferase (EC 2.7.7.27). Genes: glgC (SAMN04490247_2443, A0A1G8UWP8)
  alpha-D-glucose 1-phosphate + ATP + H(+) = ADP-alpha-D-glucose + diphosphate [RHEA:12120]
Member: starch synthase (EC 2.4.1.21). Genes: glgA (SAMN04490247_2445, A0A1G8UX24)
  [(1->4)-alpha-D-glucosyl](n) + ADP-alpha-D-glucose = [(1->4)-alpha-D-glucosyl](n+1) + ADP + H(+) [RHEA:18189]
Other members. Genes: glgB (SAMN04490247_2442, A0A1G8UWV6)

Pathway: glycogen biosynthesis (glycan biosynthesis) in Salimicrobium halophilum.
